A KEGG organism pathway
Organism: Talpa occidentalis (Iberian mole) (Eukaryotes > Animals > Mammals > Eulipotyphla)
The steps and any description are KEGG's general ones. This genome's genes are matched to them by orthology.

## Interactions and regulation (reference wiring, genes placed by orthology)
TNF induces expression of VCAM1, SELE and ICAM1.
FASLG activates FAS by binding.
119261003 [TLR9] activates MYD88.
IFNG induces expression of ICAM1 and IDO1/IDO2/119256541 [IDO].
F2RL1 activates 119232758 [GNAQ].
119232758 [GNAQ] indirectly activates PLCB4 group (PLCB4, PLCB1, PLCB2, PLCB3).
PLCB4 group indirectly activates PRKCA/PRKCB/PRKCG via Calcium cation.

## Genes
119256541: indoleamine 2,3-dioxygenase 1-like [K00463; EC 1.13.11.52]
IDO1 (119256963): indoleamine 2,3-dioxygenase 1 [K00463; EC 1.13.11.52]
IDO2 (119256965): indoleamine 2,3-dioxygenase 2 [K00463; EC 1.13.11.52]
THOP1 (119240546): thimet oligopeptidase [K01392; EC 3.4.24.15]
PRKCA (119231758): protein kinase C alpha type [K02677; EC 2.7.11.13]
TNF (119253235): tumor necrosis factor isoform X1 [K03156]
F2RL1 (119260284): coagulation factor II (thrombin) receptor-like 1 [K04234]
FASLG (119240071): tumor necrosis factor ligand superfamily member 6 [K04389]
FAS (119233895): tumor necrosis factor receptor superfamily member 6 isoform X1 [K04390]
IL1B (119259188): interleukin-1 beta isoform X1 [K04519]
119232758: guanine nucleotide-binding protein G(q) subunit alpha [K04634]
IFNG (119248294): interferon gamma [K04687]
MYD88 (119258024): myeloid differentiation primary response protein MyD88 isoform X1 [K04729]
IL6 (119243289): interleukin-6 [K05405]
IL12A (119256979): interleukin-12 subunit alpha [K05406]
IL12B (119235953): interleukin-12 subunit beta [K05425]
IL10 (119233943): interleukin-10 [K05443]
IL18 (119240673): interleukin 18 [K05482]
PLCB4 (119232648): 1-phosphatidylinositol 4,5-bisphosphate phosphodiesterase beta-4 [K05858; EC 3.1.4.11]
PLCB1 (119232657): 1-phosphatidylinositol 4,5-bisphosphate phosphodiesterase beta-1 isoform X6 [K05858; EC 3.1.4.11]
PLCB2 (119238483): 1-phosphatidylinositol 4,5-bisphosphate phosphodiesterase beta-2 [K05858; EC 3.1.4.11]
PLCB3 (119250024): 1-phosphatidylinositol 4,5-bisphosphate phosphodiesterase beta-3 [K05858; EC 3.1.4.11]
LAMA4 (119252798): laminin subunit alpha-4 isoform X1 [K06241]
ICAM1 (119240938): intercellular adhesion molecule 1 [K06490]
SELE (119241304): selectin, endothelial cell [K06494]
VCAM1 (119236091): vascular cell adhesion molecule 1 [K06527]
APOA1 (119239881): apolipoprotein A-I [K08757]
119261003: toll-like receptor 9 [K10161]
NPPA (119236026): natriuretic peptide A [K12334]
PRKCB (119241818): protein kinase C beta type isoform X2 [K19662; EC 2.7.11.13]
PRKCG (119249714): protein kinase C gamma type [K19663; EC 2.7.11.13]

Name of this pathway: African trypanosomiasis - Talpa occidentalis (Iberian mole)
KEGG pathway tod05143
Class: Human Diseases > Infectious disease: parasitic

Trypanosoma brucei, the parasite responsible for African trypanosomiasis (sleeping sickness), are spread by the tsetse fly in sub-Saharan Africa. The parasites are able to pass through the blood-brain barrier and cause neurological damage by inducing cytokines like TNF alpha, IFN gamma, and IL1. These cytokines and other metabolites such as nitric oxide and somnogenic prostaglandin D2 disturb circadian rhythms in patients with African trypanosomiasis.
